MMR (Mouse-GEM): Riboflavin metabolism
Organism: Mus musculus
6 reactions and 13 genes.

- FAD + H2O → AMP + FMN in the cytosol. HMR_6509 (EC 3.6.1.9, 3.6.1.18), encoded by Enpp1 or Enpp3.
- FMN + H2O → Pi + riboflavin in the cytosol. HMR_6507 (EC 3.1.3.2), encoded by Acp1 or Acp5 or Acp6 or Pxylp1 [Acpl2] or Acp3 [Acpp] or Acp4 [Acpt] or Acp7 [C330005M16Rik].
- ATP + riboflavin → ADP + FMN in the cytosol. HMR_6506 (EC 2.7.1.26), encoded by Rfk.
- ATP + FMN → FAD + PPi in the cytosol. HMR_6508 (EC 2.7.7.2), encoded by Flad1 or Lenep.
- FAD + H+ + NADH → FADH2 + NAD+ in the cytosol. HMR_6510 (EC 1.5.1.38), no gene assigned.
- FAD + H+ + NADPH → FADH2 + NADP+ in the cytosol. HMR_6511 (EC 1.5.1.30), encoded by Blvrb.